Pathway: Arabinogalactan biosynthesis - Mycobacterium - Comamonas flocculans
KEGG pathway cof00572
Organism: Comamonas flocculans (Prokaryotes > Bacteria > Betaproteobacteria > Comamonas)
Genes are placed on KEGG's reference pathway by orthology. The organism may not use every step.
Class: Metabolism > Glycan biosynthesis and metabolism

Just like lipoarabinomannan (map00571), arabinogalactan (AG) is a major heteropolysaccharide found on the mycobacterium cell wall. AG consists of a linear galactan chain of galactofuranosyl (Galf) residues covalently connected to peptidoglycan (PG), with branches of three similar arabinan chains comprising arabinofuranosyl (Araf) residues. The non-reducing ends of arabinans are often covalently attached to the long fatty acids of mycolic acids. Thus, the covalently linked network of PG and mycolylated AG, termed the mycolyl-arabinogalactan-peptidoglycan (mAGP) complex, forms an exceptionally robust cell wall and provides a permeability barrier to antibiotics.

Reactions
- GlcNAc-pyrophosphoryldecaprenol + dTDP-L-rhamnose => Rhamnosyl-N-acetyl-glucosaminyl-decaprenyl diphosphate. dTDP-L-rhamnose + GlcNAc-pyrophosphoryldecaprenol <=> dTDP + Rhamnosyl-N-acetyl-glucosaminyl-decaprenyl diphosphate (R12077, EC 2.4.1.289). Catalysed by N-acetylglucosaminyl-diphospho-decaprenol L-rhamnosyltransferase: FOZ74_05280.
